# Tspear
Organism: Rattus norvegicus (translated from human by orthology)
Identifier: F1LTU1

Regulation collected from pathway and interaction resources:
- E2f4 regulates transcription of Tspear [HTRIdb; PMID 17531812]
- Foxp3 regulates transcription of Tspear [HTRIdb; PMID 20554955]